# RNA processing > pre-mRNA splicing > U2-type-intron-specific major spliceosome > U2 small nuclear ribonucleoprotein particle (snRNP) > splicing factor 3A complex

Organism: Davidia involucrata
Source: MapMan bin assignment (PLAZA 5.0)

RNA processing > pre-mRNA splicing > U2-type-intron-specific major spliceosome > U2 small nuclear ribonucleoprotein particle (snRNP) > splicing factor 3A complex > component SF3A1 (2):
- Dinv31273
- Dinv05869

RNA processing > pre-mRNA splicing > U2-type-intron-specific major spliceosome > U2 small nuclear ribonucleoprotein particle (snRNP) > splicing factor 3A complex > component SF3A2 (2):
Dinv35815, Dinv37340

Identifier: 16.2.1.2.3
Parent bin: RNA processing > pre-mRNA splicing > U2-type-intron-specific major spliceosome > U2 small nuclear ribonucleoprotein particle (snRNP)
Child terms with annotated genes: RNA processing > pre-mRNA splicing > U2-type-intron-specific major spliceosome > U2 small nuclear ribonucleoprotein particle (snRNP) > splicing factor 3A complex > component SF3A1 (2); RNA processing > pre-mRNA splicing > U2-type-intron-specific major spliceosome > U2 small nuclear ribonucleoprotein particle (snRNP) > splicing factor 3A complex > component SF3A2 (2)
